Ethanolamine degradation in Bradyrhizobium rifense

Class: Amine and polyamine degradation. Proteins placed by automatic annotation (unreviewed entries).

Member: ethanolamine ammonia-lyase (EC 4.3.1.7). Genes: eutC (FXB40_23065, A0A5D3KAX1), eutB (FXB40_23055, A0A5D3KB26), eutB (FXB40_08305, A0A5D3KKR8), eutC (FXB40_08310, A0A5D3KRV7)
  ethanolamine = acetaldehyde + NH4(+) [RHEA:15313]
